superoxide radicals degradation

Organism: Manihot esculenta
Source: CassavaCyc enzyme list, placed on PMN pathways by enzyme name (computationally predicted pathway/genome database)

Identifier: DETOX1-PWY
Synonyms: removal of superoxide radicals
Pathway class: Reactive Oxygen Species Degradation
Part of: reactive oxygen species degradation
Evidence in the reference record: experimental

Summary (from the reference record of this pathway):
General background: All organisms living in an aerobic environment are exposed to reactive oxygen species (ROS) that are formed through metabolic processes and various environmental stresses such as drought, air pollutants, UV light and high light intensities, chilling temperatures and external chemicals [PMID 11997379]. ROS such as superoxide- and hydroxyl radicals as well as hydrogen peroxide can cause significant damage to cell organelles accommodating vital metabolic processes such as photosynthesis and respiration. Plants have developed a defense system to face oxidative stress and scavenge oxidative radicals in form of enzymes that can detoxify ROS, such as superoxide dismutase (SOD) and catalase (CAT) (this pathway). Active oxygen species are produced during the beta-oxidation of fatty acids or as a result of photorespiration [PMID 8819328]. Arabidopsis thaliana, a member of the mustard family (oilseed plants) stores energy reserves preliminary as lipids that undergo β-oxidation during germination. As a result of that metabolic process H2O2 is produced which is detoxified by catalase. Superoxide radicals are by-products of any electron chain operating in plant cells which are disposed by superoxide dismutase. As a result ROS can be found in any compartment of the cell and plants have developed small gene families encoding for SOD and CAT that are operating in the various cell compartments [PMID 9765550] [PMID 9214587]. About the pathway: SOD's represent the first line of defense against ROS converting superoxide radicals to hydrogen peroxide and water. SOD's are differentiated with regard to their metal cofactor. There are iron-dependent, manganese-dependent and copper/zinc-dependent SOD's found in plants which differ not only by their metal cofactor but also by their subcellular location. FeSOD's are located in chloroplasts and are regarded as the most ancient SOD group. MnSOD's are found in the mitochondrion and the peroxisome and are structurally very similar to FeSOD's. The last group, the Cu-ZnSOD's operates in chloroplasts, the cytosol and even extracellular space. They are structurally very different from the other two SOD groups because of the different electrical properties of copper in comparison to iron or manganese that caused a major structural change of the protein [PMID 11997379]. To date seven SOD's have been identified Arabidopsis, three of them iron-dependent, three having copper as metal cofactor and one manganese-dependent SOD [PMID 1731963] [PMID 2263641] [PMID 9765550]. It has been demonstrated that a copper-chaperone (AtCCS, At1g12520) is crucial for the activation of all three Cu/Zn-dependent SOD's in Arabdiopsis. The SOD holoenzyme usually constitutes either a homodimer or a homotetramer. However, the exact composition of the SOD's in Arabidopsis is currently not known and remains to be verified (here displayed as polypeptides). Catalase is second in the defense line against active oxygen converting hydrogen peroxide into water and oxygen. Three genes encoding subunits of catalase and at least 6 catalase isoenzymes have been identified in Arabidopsis so far [PMID 12232134] [PMID 9214587] [PMID 8819328] [PMID 8668130]. Besides their implication in detoxifying ROS, catalase is thought to play a role in the signal transduction pathway in plants leading to the development of SAR (systemic aquired resistance) [PMID 7953568]. The functional protein of catalase is a tetramer but the question whether it exists as homo- or heterotetramer of the corresponding subunits remains to be investigated.

Reaction steps:
1. 2 superoxide + 2 H+ => hydrogen peroxide + dioxygen (EC 1.15.1.1; SUPEROX-DISMUT-RXN; location: periplasm (sensu Gram-negative Bacteria), cytosol)
   enzyme: superoxide dismutase, encoded by Manes.10G000300, Manes.08G125400, Manes.08G145300, Manes.04G012850, Manes.04G064500, Manes.06G129100, Manes.07G140500, Manes.09G160400
2. 2 hydrogen peroxide => 2 H2O + dioxygen (EC 1.11.1.6, 1.11.1.21; CATAL-RXN; location: periplasm (sensu Gram-negative Bacteria), cytosol)
   enzyme: catalase, encoded by Manes.05G130500, Manes.05G130700, Manes.18G004400, Manes.18G004500, Manes.01G154400, Manes.07G024500, Manes.02G113300

Genes (15): Manes.10G000300, Manes.08G125400, Manes.08G145300, Manes.04G012850, Manes.04G064500, Manes.06G129100, Manes.07G140500, Manes.09G160400, Manes.05G130500, Manes.05G130700, Manes.18G004400, Manes.18G004500, Manes.01G154400, Manes.07G024500, Manes.02G113300
